Organism: Eucalyptus grandis
Source: MapMan bin assignment (PLAZA 5.0)

Genes assigned to this bin (1):
- LOC104419028 (zinc finger protein ZAT3)

MapMan bin: Cell cycle organisation > cell cycle control > regulation > MuvB/DREAM regulatory complexes > component LIN52-like
Identifier: 13.1.2.1.2
Parent bin: Cell cycle organisation > cell cycle control > regulation > MuvB/DREAM regulatory complexes
